A KEGG organism pathway
Organism: Paucilactobacillus oligofermentans (Prokaryotes > Bacteria > Bacilli > Paucilactobacillus)
Derived from the reference map by orthology, which does not show that the pathway is active here.

Reactions
L-Selenocysteine => L-Alanine + Hydrogen selenide. L-Selenocysteine + Reduced acceptor <=> Hydrogen selenide + L-Alanine + Acceptor (R03599, EC 4.4.1.16). Catalysed by cysteine desulfurase / selenocysteine lyase: sufS2 (LACOL_0358), sufS1 (LACOL_0559).
L-Selenocystathionine => Selenohomocysteine. L-Selenocystathionine + H2O <=> Selenohomocysteine + Ammonia + Pyruvate (R04941, EC 4.4.1.13). Catalysed by cysteine-S-conjugate beta-lyase: LACOL_1549.
L-Selenomethionine => Selenomethionyl-tRNA(Met). ATP + L-Selenomethionine + tRNA(Met) <=> AMP + Diphosphate + Selenomethionyl-tRNA(Met) (R04773, EC 6.1.1.10). Catalysed by methionyl-tRNA synthetase: LACOL_1556.
Selenite => Hydrogen selenide. Hydrogen selenide + 3 NADP+ + 3 H2O <=> Selenite + 3 NADPH + 5 H+ (R03596, EC 1.8.1.9). Catalysed by thioredoxin reductase (NADPH): trxB (LACOL_1390).
Methylselenic acid => Methaneselenol. 2 NADPH + 2 H+ + Methylselenic acid <=> 2 NADP+ + 2 H2O + Methaneselenol (R09372, EC 1.8.1.9). Catalysed by thioredoxin reductase (NADPH): trxB.

This pathway is Selenocompound metabolism - Paucilactobacillus oligofermentans.
KEGG pathway lol00450
Class: Metabolism > Metabolism of other amino acids
